EMBL GEMs Chryseobacterium daeguense DSM 19388: Pentose phosphate pathway
Organism: Chryseobacterium daeguense DSM 19388
11 reactions and 11 genes.
The model file names no subsystems; reactions are grouped by the subsystem or pathway that their identifiers have in BiGG, VMH, KEGG or MetaCyc, so a group may be only a fragment of its pathway.

1. 2-dehydro-3-deoxy-phosphogluconate aldolase, EC 4.1.2.55
   2-Dehydro-3-deoxy-D-gluconate 6-phosphate → Glyceraldehyde 3-phosphate + Pyruvate  (cytosol)
   Genes: WP_027379564.1

2. Transaldolase, EC 2.2.1.2
   Glyceraldehyde 3-phosphate + Sedoheptulose 7-phosphate ⇌ D-Erythrose 4-phosphate + D-Fructose 6-phosphate  (cytosol)
   Genes: WP_027381662.1

3. Sedoheptulose 1,7-bisphosphate D-glyceraldehyde-3-phosphate-lyase, EC 4.1.2.13
   Sedoheptulose 1,7-bisphosphate ⇌ Dihydroxyacetone phosphate + D-Erythrose 4-phosphate  (cytosol)
   Genes: WP_027378580.1

4. Transketolase, EC 2.2.1.1
   D-Erythrose 4-phosphate + D-Xylulose 5-phosphate ⇌ D-Fructose 6-phosphate + Glyceraldehyde 3-phosphate  (cytosol)
   Genes: WP_027379283.1 and WP_027379285.1

5. Transketolase, EC 2.2.1.1
   Alpha-D-Ribose 5-phosphate + D-Xylulose 5-phosphate ⇌ Glyceraldehyde 3-phosphate + Sedoheptulose 7-phosphate  (cytosol)
   Genes: WP_027379283.1 and WP_027379285.1

6. Phosphofructokinase (s7p), EC 2.7.1.11
   ATP + Sedoheptulose 7-phosphate → ADP + H+ + Sedoheptulose 1,7-bisphosphate  (cytosol)
   Genes: WP_027380976.1

7. Glucose 6-phosphate dehydrogenase, EC 1.1.1.49
   D-Glucose 6-phosphate + NADP+ ⇌ 6-phospho-D-glucono-1,5-lactone + H+ + NADPH  (cytosol)
   Genes: WP_027380680.1

8. 6-phosphogluconolactonase, EC 3.1.1.31
   6-phospho-D-glucono-1,5-lactone + H2O → 6-Phospho-D-gluconate + H+  (cytosol)
   Genes: WP_027380681.1

9. Phosphogluconate dehydrogenase, EC 1.1.1.44
   6-Phospho-D-gluconate + NADP+ → CO2 + NADPH + D-Ribulose 5-phosphate  (cytosol)
   Genes: WP_027380679.1

10. Ribulose 5-phosphate 3-epimerase, EC 5.1.3.1
   D-Ribulose 5-phosphate ⇌ D-Xylulose 5-phosphate  (cytosol)
   Genes: WP_027379534.1

11. Ribose-5-phosphate isomerase, EC 5.3.1.6
   Alpha-D-Ribose 5-phosphate ⇌ D-Ribulose 5-phosphate  (cytosol)
   Genes: WP_027378640.1